Pantothenate/CoA biosynthesis in [Leptolyngbya] sp. PCC 7376

Genome GCF_000316605.1 (Cyanobacteriota); 8 of 13 orthologous groups present.

- PanB, Ketopantoate hydroxymethyltransferase (COG0413; EC 2.1.2.11): LEPTO7376_RS12550 (WP_015134544.1, 261 aa)
  (6R)-5,10-methylene-5,6,7,8-tetrahydrofolate + 3-methyl-2-oxobutanoate + H2O = 2-dehydropantoate + (6S)-5,6,7,8-tetrahydrofolate
- PanE, Ketopantoate reductase (COG1893; EC 1.1.1.169): LEPTO7376_RS15225 (WP_015135053.1, 318 aa)
  (R)-pantoate + NADP(+) = 2-dehydropantoate + NADPH + H(+)
- PanD, Aspartate 1-decarboxylase (COG0853; EC 4.1.1.11): LEPTO7376_RS13385 (WP_015134707.1, 155 aa)
  L-aspartate + H(+) = beta-alanine + CO2
- GadA, Aspartate 1-decarboxylase (COG0076; EC 4.1.1.11): LEPTO7376_RS20710 (WP_015135992.1, 502 aa), LEPTO7376_RS28210 (WP_015132658.1, 669 aa)
  L-aspartate + H(+) = beta-alanine + CO2
- PanC, Pantothenate synthetase (pantoate--beta-alanine ligase, AMP-forming) (COG0414; EC 6.3.2.1): LEPTO7376_RS02830 (WP_015132773.1, 506 aa)
  (R)-pantoate + beta-alanine + ATP = (R)-pantothenate + AMP + diphosphate + H(+)
- CoaBC, Phosphopantothenoylcysteine synthetase (COG0452; EC 4.1.1.36;EC 6.3.2.5): LEPTO7376_RS21825 (WP_015136183.1, 403 aa)
  N-[(R)-4-phosphopantothenoyl]-L-cysteine + H(+) = (R)-4'-phosphopantetheine + CO2; (R)-4'-phosphopantothenate + L-cysteine + CTP = N-[(R)-4-phosphopantothenoyl]-L-cysteine + CMP + diphosphate + H(+)
- CoaD, Phosphopantetheine adenylyltransferase (COG0669; EC 2.7.7.3): LEPTO7376_RS15280 (WP_015135064.1, 165 aa)
  (R)-4'-phosphopantetheine + ATP + H(+) = 3'-dephospho-CoA + diphosphate
- CoaE, Dephospho-CoA kinase (COG0237; EC 2.7.1.24): LEPTO7376_RS10810 (WP_015134214.1, 201 aa)
  3'-dephospho-CoA + ATP = ADP + CoA + H(+)
Not found in this genome: aPPS (COG1701), CoaA (COG1072), PanK (COG5146), PoK (COG1829), CAB4 (COG1019)
